D-alanine biosynthesis in Paenibacillus albicereus

Class: Amino-acid biosynthesis. Proteins placed by automatic annotation (unreviewed entries).

Sub-pathway: D-alanine from L-alanine
Step 1 of 1: alanine racemase (EC 5.1.1.1). Genes: alr (HGI30_06225, A0A6H2GVM6)
  L-alanine = D-alanine [RHEA:20249]
